AGORA2 Campylobacter ureolyticus UMB0112: Glycine, serine, alanine, and threonine metabolism
Organism: Campylobacter ureolyticus UMB0112
11 reactions and 12 genes.

- L-aspartate + ATP → 4-Phospho-L-aspartate + ADP in the cytosol. aspartate kinase, irreversible, encoded by CYJ41_RS01640.
- L-Aspartate 4-semialdehyde + Nicotinamide adenine dinucleotide phosphate + hydrogenphosphate ⇌ 4-Phospho-L-aspartate + proton + Nicotinamide adenine dinucleotide phosphate - reduced in the cytosol. aspartate-semialdehyde dehydrogenase (EC 1.2.1.11), encoded by CYJ41_RS06435.
- L-homoserine + Nicotinamide adenine dinucleotide ⇌ L-Aspartate 4-semialdehyde + proton + Nicotinamide adenine dinucleotide - reduced in the cytosol. homoserine dehydrogenase (NADH) (EC 1.1.1.3), encoded by CYJ41_RS07665.
- L-homoserine + Nicotinamide adenine dinucleotide phosphate ⇌ L-Aspartate 4-semialdehyde + proton + Nicotinamide adenine dinucleotide phosphate - reduced in the cytosol. homoserine dehydrogenase (NADPH) (EC 1.1.1.3), encoded by CYJ41_RS07665.
- ATP + L-homoserine → ADP + proton + O-phosphonato-L-homoserine(2-) in the cytosol. homoserine kinase (EC 2.7.1.39), encoded by CYJ41_RS00105.
- Water + O-phosphonato-L-homoserine(2-) → hydrogenphosphate + L-threonine in the cytosol. Threonine Synthase (EC 4.2.3.1), encoded by CYJ41_RS02460.
- L-threonine → 2-Oxobutanoate + Ammonium in the cytosol. L-Threonine Deaminase (EC 4.3.1.19), encoded by CYJ41_RS05700.
- 3-Phospho-D-glycerate + Nicotinamide adenine dinucleotide ⇌ 3-phosphonatooxypyruvate(3-) + proton + Nicotinamide adenine dinucleotide - reduced in the cytosol. 3-Phospho-D-glycerateNAD+ 2-oxidoreductase (EC 1.1.1.95), encoded by CYJ41_RS04245 or CYJ41_RS00640.
- 3-phosphonatooxypyruvate(3-) + L-glutamate → 2-Oxoglutarate + O-Phospho-L-serine in the cytosol. Phosphoserine Transaminase (EC 2.6.1.52), encoded by CYJ41_RS04105.
- Water + O-Phospho-L-serine → hydrogenphosphate + L-serine in the cytosol. Phosphoserine Phosphatase (L-Serine) (EC 3.1.3.3), encoded by CYJ41_RS04175 or CYJ41_RS06395.
- L-serine + 5,6,7,8-Tetrahydrofolate ⇌ Glycine + Water + 5,10-Methylenetetrahydrofolate in the cytosol. Glycine Hydroxymethyltransferase, Reversible (EC 2.1.2.1), encoded by CYJ41_RS03830.